Organism: Nocardia yunnanensis. Proteins placed by automatic annotation (unreviewed entries).

Sub-pathway: L-homocysteine from O-succinyl-L-homoserine
Step 1 of 1. Genes: metZ (D7D52_29065, A0A386ZIY3)
  O-succinyl-L-homoserine + hydrogen sulfide = L-homocysteine + succinate [RHEA:27826]

Sub-pathway: L-homoserine from L-aspartate
Step 1 of 3: aspartate kinase (EC 2.7.2.4). Genes: D7D52_03480 (A0A386Z5N3), D7D52_26475 (A0A386ZJH1)
  L-aspartate + ATP = 4-phospho-L-aspartate + ADP [RHEA:23776]
Step 2 of 3: aspartate-semialdehyde dehydrogenase (EC 1.2.1.11). Genes: asd (D7D52_03485, A0A386Z749)
  L-aspartate 4-semialdehyde + phosphate + NADP(+) = 4-phospho-L-aspartate + NADPH + H(+) [RHEA:24284]
Step 3 of 3: homoserine dehydrogenase (EC 1.1.1.3). Genes: D7D52_15045 (A0A386ZBS5), D7D52_26455 (A0A386ZPN5)
  L-homoserine + NAD(+) = L-aspartate 4-semialdehyde + NADH + H(+) [RHEA:15757]
  L-homoserine + NADP(+) = L-aspartate 4-semialdehyde + NADPH + H(+) [RHEA:15761]

Sub-pathway: L-methionine from L-homocysteine (MetE route)
Step 1 of 1: 5-methyltetrahydropteroyltriglutamate--homocysteine S-methyltransferase (EC 2.1.1.14). Genes: metE (D7D52_13880, A0A386ZAB4)
  5-methyltetrahydropteroyltri-L-glutamate + L-homocysteine = tetrahydropteroyltri-L-glutamate + L-methionine [RHEA:21196]

Sub-pathway: L-methionine from L-homocysteine (MetH route)
Step 1 of 1: methionine synthase (EC 2.1.1.13). Genes: metH (D7D52_31030, A0A386ZHW9)
  (6S)-5-methyl-5,6,7,8-tetrahydrofolate + L-homocysteine = (6S)-5,6,7,8-tetrahydrofolate + L-methionine [RHEA:11172]

Sub-pathway: O-acetyl-L-homoserine from L-homoserine
Step 1 of 1: homoserine O-acetyltransferase (EC 2.3.1.31). Genes: metXA (D7D52_15820, A0A386ZPI1)
  L-homoserine + acetyl-CoA = O-acetyl-L-homoserine + CoA [RHEA:13701]

Not placed at a step:
Other members. Genes: D7D52_06000 (A0A386Z8Q9)

Pathway: L-methionine biosynthesis via de novo pathway (amino-acid biosynthesis) in Nocardia yunnanensis.
